Organism: Hymenobacter ginkgonis. Proteins placed by automatic annotation (unreviewed entries).

Sub-pathway: S-adenosyl-L-methionine from L-methionine
Step 1 of 1: methionine adenosyltransferase (EC 2.5.1.6). Genes: metK (GO988_09975, A0A7K1TE19)
  L-methionine + ATP + H2O = S-adenosyl-L-methionine + phosphate + diphosphate [RHEA:21080]

Pathway: S-adenosyl-L-methionine biosynthesis (amino-acid biosynthesis) in Hymenobacter ginkgonis.
